# Alanine, aspartate and glutamate metabolism - Bordetella pseudohinzii
KEGG pathway bpdz00250
Organism: Bordetella pseudohinzii (Prokaryotes > Bacteria > Betaproteobacteria > Bordetella)
Derived from the reference map by orthology, which does not show that the pathway is active here.
Class: Metabolism > Amino acid metabolism

GABA (gamma-Aminobutyrate) shunt (module M00027, complete in this genome):
1) L-Glutamate => 4-Aminobutanoate. L-Glutamate <=> 4-Aminobutanoate + CO2 (R00261, EC 4.1.1.15). Catalysed by glutamate decarboxylase: BBN53_10300.
2) 4-Aminobutanoate <=> Succinate semialdehyde. 4-Aminobutanoate + 2-Oxoglutarate <=> Succinate semialdehyde + L-Glutamate (R01648, EC 2.6.1.19). Catalysed by 4-aminobutyrate aminotransferase: BBN53_15435; 4-aminobutyrate aminotransferase / (S)-3-amino-2-methylpropionate transaminase / 5-aminovalerate transaminase: BBN53_07235. Alternatively: 4-Aminobutanoate + Pyruvate <=> Succinate semialdehyde + L-Alanine (R10178, EC 2.6.1.96). Catalysed by 4-aminobutyrate---pyruvate transaminase: BBN53_07200.
3) Succinate semialdehyde => Succinate. Succinate semialdehyde + NAD+ + H2O <=> Succinate + NADH + H+ (R00713, EC 1.2.1.16). Catalysed by succinate-semialdehyde dehydrogenase / glutarate-semialdehyde dehydrogenase: BBN53_06550, BBN53_20485, gabD (BBN53_15440). Alternatively: Succinate semialdehyde + NADP+ + H2O <=> Succinate + NADPH + H+ (R00714, EC 1.2.1.16, 1.2.1.79). Catalysed by succinate-semialdehyde dehydrogenase / glutarate-semialdehyde dehydrogenase: BBN53_06550, BBN53_20485, gabD.

Further reactions:
  L-Glutamate <=> Ammonia + 2-Oxoglutarate. L-Glutamate + NAD+ + H2O <=> 2-Oxoglutarate + Ammonia + NADH + H+ (R00243, EC 1.4.1.3). Catalysed by glutamate dehydrogenase (NAD(P)+): BBN53_09235.
  L-Glutamate <=> Ammonia + 2-Oxoglutarate. L-Glutamate + NADP+ + H2O <=> 2-Oxoglutarate + Ammonia + NADPH + H+ (R00248, EC 1.4.1.13, 1.4.1.3, 1.4.1.4). Catalysed by glutamate dehydrogenase (NAD(P)+): BBN53_09235; glutamate dehydrogenase (NADP+): BBN53_01660; glutamate synthase (NADPH) large chain: BBN53_00745; glutamate synthase (NADPH) small chain: gltD (BBN53_00740).
  L-Glutamine + 2-Oxoglutarate => L-Glutamate. 2 L-Glutamate + NADP+ <=> L-Glutamine + 2-Oxoglutarate + NADPH + H+ (R00114, EC 1.4.1.13). Catalysed by glutamate synthase (NADPH) large chain: BBN53_00745; glutamate synthase (NADPH) small chain: gltD.
  L-Glutamine => Ammonia + L-Glutamate. L-Glutamine + H2O <=> L-Glutamate + Ammonia (R00256, EC 6.3.5.5). Catalysed by carbamoyl-phosphate synthase large subunit: BBN53_13965; carbamoyl-phosphate synthase small subunit: BBN53_13970.
  L-Glutamine => Carbamoyl phosphate. 2 ATP + L-Glutamine + HCO3- + H2O <=> 2 ADP + Orthophosphate + L-Glutamate + Carbamoyl phosphate (R00575, EC 6.3.5.5). Catalysed by carbamoyl-phosphate synthase large subunit: BBN53_13965; carbamoyl-phosphate synthase small subunit: BBN53_13970.
  L-Glutamine => D-Glucosamine 6-phosphate. L-Glutamine + D-Fructose 6-phosphate <=> L-Glutamate + D-Glucosamine 6-phosphate (R00768, EC 2.6.1.16). Catalysed by glutamine---fructose-6-phosphate transaminase (isomerizing): BBN53_00885.
  L-Glutamine => 5-Phosphoribosylamine. 5-Phosphoribosylamine + Diphosphate + L-Glutamate <=> L-Glutamine + 5-Phospho-alpha-D-ribose 1-diphosphate + H2O (R01072, EC 2.4.2.14). Catalysed by amidophosphoribosyltransferase: BBN53_09005.
  (S)-1-Pyrroline-5-carboxylate <=> L-Glutamate. (S)-1-Pyrroline-5-carboxylate + NAD+ + 2 H2O <=> L-Glutamate + NADH + H+ (R00707, EC 1.2.1.88). Catalysed by RHH-type transcriptional regulator, proline utilization regulon repressor / proline dehydrogenase / delta 1-pyrroline-5-carboxylate dehydrogenase: putA (BBN53_07950).
  (S)-1-Pyrroline-5-carboxylate <=> L-Glutamate. (S)-1-Pyrroline-5-carboxylate + NADP+ + 2 H2O <=> L-Glutamate + NADPH + H+ (R00708, EC 1.2.1.88). Catalysed by RHH-type transcriptional regulator, proline utilization regulon repressor / proline dehydrogenase / delta 1-pyrroline-5-carboxylate dehydrogenase: putA.
  L-Alanine => Pyruvate. L-Alanine + Glyoxylate <=> Pyruvate + Glycine (R00369, EC 2.6.1.44). Catalysed by alanine-glyoxylate transaminase / serine-glyoxylate transaminase / serine-pyruvate transaminase: BBN53_17320.
  L-Aspartate <=> Oxaloacetate. L-Aspartate + 2-Oxoglutarate <=> Oxaloacetate + L-Glutamate (R00355, EC 2.6.1.1). Catalysed by aspartate aminotransferase: BBN53_18945.
  L-Asparagine => L-Aspartate. L-Asparagine + H2O <=> L-Aspartate + Ammonia (R00485, EC 3.5.1.1). Catalysed by L-asparaginase: BBN53_20695; L-asparaginase / beta-aspartyl-peptidase: BBN53_06135.
  L-Aspartate <=> D-Aspartate (R00491, EC 5.1.1.13). Catalysed by aspartate racemase: BBN53_10420.
  L-Aspartate <=> L-Asparagine. ATP + L-Aspartate + L-Glutamine + H2O <=> AMP + Diphosphate + L-Asparagine + L-Glutamate (R00578, EC 6.3.5.4). Catalysed by asparagine synthase (glutamine-hydrolysing): BBN53_18170, BBN53_20200, BBN53_20220, BBN53_20280.
  L-Aspartate => N6-(1,2-Dicarboxyethyl)-AMP. GTP + IMP + L-Aspartate <=> GDP + Orthophosphate + N6-(1,2-Dicarboxyethyl)-AMP (R01135, EC 6.3.4.4). Catalysed by adenylosuccinate synthase: BBN53_05410.
  N6-(1,2-Dicarboxyethyl)-AMP => Fumarate. N6-(1,2-Dicarboxyethyl)-AMP <=> Fumarate + AMP (R01083, EC 4.3.2.2). Catalysed by adenylosuccinate lyase: BBN53_07540.
  L-Aspartate => N-Carbamoyl-L-aspartate. Carbamoyl phosphate + L-Aspartate <=> Orthophosphate + N-Carbamoyl-L-aspartate (R01397, EC 2.1.3.2). Catalysed by aspartate carbamoyltransferase catalytic subunit: BBN53_13075.
  L-Aspartate => N-(L-Arginino)succinate. ATP + L-Citrulline + L-Aspartate <=> AMP + Diphosphate + N-(L-Arginino)succinate (R01954, EC 6.3.4.5). Catalysed by argininosuccinate synthase: BBN53_07760.
  N-(L-Arginino)succinate => Fumarate. N-(L-Arginino)succinate <=> Fumarate + L-Arginine (R01086, EC 4.3.2.1). Catalysed by argininosuccinate lyase: BBN53_02865, BBN53_08525.

Modules complete in this genome:
  GABA (gamma-Aminobutyrate) shunt (M00027)
